AGORA2 Aeromonas caviae FDAARGOS 75: Lysine metabolism
Organism: Aeromonas caviae FDAARGOS 75
7 reactions and 6 genes.

1. N-acetyl-L,L-diaminopimelate deacetylase (DAPDA), EC 3.5.1.47
   H2O + N6-Acetyl-LL-2,6-diaminoheptanedioate <=> LL-2,6-Diaminoheptanedioate + Acetate  (cytosol)
   Genes: Aeromonas_caviae_FDAARGOS_75__.RAST.CDS.3755

2. diaminopimelate epimerase (DAPE), EC 5.1.1.7
   LL-2,6-Diaminoheptanedioate <=> meso-2,6-Diaminoheptanedioate  (cytosol)
   Genes: Aeromonas_caviae_FDAARGOS_75__.RAST.CDS.1188

3. diaminopimelate decarboxylase (DAPDC), EC 4.1.1.20
   meso-2,6-Diaminoheptanedioate + H+ => CO2 + L-lysine  (cytosol)
   Genes: Aeromonas_caviae_FDAARGOS_75__.RAST.CDS.1187

4. L-2-Amino-6-oxopimelate conversion to 2,3,4,5-Tetrahydrodipicolinate (spontaneous) (L2A6ODs)
   L-2-Amino-6-oxopimelate => H2O + H+ + 2,3,4,5-Tetrahydrodipicolinate  (cytosol)

5. tetrahydrodipicolinate succinylase (THDPS), EC 2.3.1.117
   H2O + Succinyl-CoA + 2,3,4,5-Tetrahydrodipicolinate => CoA + N-Succinyl-2-L-amino-6-oxoheptanedioate  (cytosol)
   Genes: Aeromonas_caviae_FDAARGOS_75__.RAST.CDS.1910

6. succinyldiaminopimelate transaminase (SDPTA), EC 2.6.1.17
   2-Oxoglutarate + N-Succinyl-LL-2,6-diaminoheptanedioate <=> L-glutamate + N-Succinyl-2-L-amino-6-oxoheptanedioate  (cytosol)
   Genes: Aeromonas_caviae_FDAARGOS_75__.RAST.CDS.3883

7. succinyl-diaminopimelate desuccinylase (SDPDS), EC 3.5.1.18
   H2O + N-Succinyl-LL-2,6-diaminoheptanedioate => LL-2,6-Diaminoheptanedioate + Succinate  (cytosol)
   Genes: Aeromonas_caviae_FDAARGOS_75__.RAST.CDS.3728

Genes: Aeromonas_caviae_FDAARGOS_75__.RAST.CDS.3755, Aeromonas_caviae_FDAARGOS_75__.RAST.CDS.1187, Aeromonas_caviae_FDAARGOS_75__.RAST.CDS.1188, Aeromonas_caviae_FDAARGOS_75__.RAST.CDS.3728, Aeromonas_caviae_FDAARGOS_75__.RAST.CDS.3883, Aeromonas_caviae_FDAARGOS_75__.RAST.CDS.1910